Organism: Brassica oleracea
Source: MapMan bin assignment (PLAZA 5.0)

Genes assigned to this bin (1):
- BolC9t60139H

MapMan bin: RNA biosynthesis > RNA polymerase II-dependent transcription > transcription elongation > PAF1C transcription initiation and elongation complex > component ELF7/PAF1
Identifier: 15.3.5.1.1
Parent bin: RNA biosynthesis > RNA polymerase II-dependent transcription > transcription elongation > PAF1C transcription initiation and elongation complex
